# Guanine nucleotide-binding protein alpha-beta-gamma

Organism: Rattus norvegicus

## Subunits
Guanine nucleotide-binding protein G(s) subunit alpha isoforms short (Gnas, UniProt Q9Z1R8). Guanine nucleotide-binding proteins (G proteins) function as transducers in numerous signaling pathways controlled by G protein-coupled receptors (GPCRs). Signaling involves the activation of adenylyl cyclases, resulting in increased levels of the signaling molecule cAMP. GNAS functions downstream of several GPCRs, including beta-adrenergic receptors. Stimulates the Ras signaling pathway via RAPGEF2.
Guanine nucleotide-binding protein G(I)/G(S)/G(O) subunit gamma-11 (Gng11, UniProt Q4V8M0). Guanine nucleotide-binding proteins (G proteins) are involved as a modulator or transducer in various transmembrane signaling systems. The beta and gamma chains are required for the GTPase activity, for replacement of GDP by GTP, and for G protein-effector interaction (By similarity).
Guanine nucleotide-binding protein G(I)/G(S)/G(T) subunit beta-1 (Gnb1, UniProt Q9QWG8). Guanine nucleotide-binding proteins (G proteins) are involved as a modulator or transducer in various transmembrane signaling systems. The beta and gamma chains are required for the GTPase activity, for replacement of GDP by GTP, and for G protein-effector interaction.

## Reactions catalysed
Histamine H2 receptor + Guanosine triphosphate => Guanosine diphosphate + Guanine nucleotide-binding protein alpha + Guanine nucleotide-binding protein gamma-beta + Histamine H2 receptor
Prostacyclin receptor + Guanosine triphosphate => Prostacyclin receptor + Guanosine diphosphate + Guanine nucleotide-binding protein alpha + Guanine nucleotide-binding protein gamma-beta
Adrenocorticotropic hormone receptor + Guanosine triphosphate => Adrenocorticotropic hormone receptor + Guanine nucleotide-binding protein alpha + Guanine nucleotide-binding protein gamma-beta + Guanosine diphosphate
5-hydroxytryptamine receptor 4 + Guanosine triphosphate => 5-hydroxytryptamine receptor 4 + Guanosine diphosphate + Guanine nucleotide-binding protein gamma-beta + Guanine nucleotide-binding protein alpha
5-hydroxytryptamine receptor 7 + Guanosine triphosphate => 5-hydroxytryptamine receptor 7 + Guanosine diphosphate + Guanine nucleotide-binding protein gamma-beta + Guanine nucleotide-binding protein alpha
5-hydroxytryptamine receptor 6 + Guanosine triphosphate => 5-hydroxytryptamine receptor 6 + Guanosine diphosphate + Guanine nucleotide-binding protein gamma-beta + Guanine nucleotide-binding protein alpha
Adenosine receptor A2a + Guanosine triphosphate => Adenosine receptor A2a + Guanosine diphosphate + Guanine nucleotide-binding protein gamma-beta + Guanine nucleotide-binding protein alpha
Adenosine receptor A2b + Guanosine triphosphate => Adenosine receptor A2b + Guanosine diphosphate + Guanine nucleotide-binding protein gamma-beta + Guanine nucleotide-binding protein alpha
Lutropin-choriogonadotropic hormone receptor + Guanosine triphosphate => Guanine nucleotide-binding protein alpha + Lutropin-choriogonadotropic hormone receptor + Guanosine diphosphate + Guanine nucleotide-binding protein gamma-beta

## Reactions it takes part in
Guanine nucleotide-binding protein alpha-beta-gamma + Guanosine diphosphate + Guanosine triphosphate + G protein-coupled receptor => Guanosine triphosphate + Guanosine diphosphate + Gαs + Adenylate Cyclase 

## Regulation
Guanine nucleotide-binding protein alpha-beta-gamma activates (+) Guanine nucleotide-binding protein gamma-beta
Gαs activates (+) Guanine nucleotide-binding protein alpha-beta-gamma